L-serine biosynthesis in Cnemophilus loriae

Class: Amino-acid biosynthesis. Proteins placed by automatic annotation (unreviewed entries).

Sub-pathway: L-serine from 3-phospho-D-glycerate
Step 2 of 3: phosphoserine transaminase (EC 2.6.1.52). Genes: Psat1 (CNELOR_R01323, A0A7K8ARS5)
  O-phospho-L-serine + 2-oxoglutarate = 3-phosphooxypyruvate + L-glutamate [RHEA:14329]
Step 3 of 3: phosphoserine phosphatase (EC 3.1.3.3). Genes: Psph (CNELOR_R02500, A0A7K8B5K9)
  O-phospho-L-serine + H2O = L-serine + phosphate [RHEA:21208]
  O-phospho-D-serine + H2O = D-serine + phosphate [RHEA:24873]
